Photobacterium_phosphoreum_S17_bc13_testmultiplegenomes (TheMEMOLab/SalmonMicrobialGenomeAtlas_SMGA): Peptide metabolism
Organism: Photobacterium phosphoreum
18 reactions and 6 genes.

- L-alanyl-L-aspartate + Water <-> L-alanine + L-aspartate in the cytosol. Hydrolysis of L-alanyl-L-aspartate, encoded by Photobacterium_phosphoreum_S17_bc13__testmultiplegenomes.RAST.CDS.1453 or Photobacterium_phosphoreum_S17_bc13__testmultiplegenomes.RAST.CDS.515 or (Photobacterium_phosphoreum_S17_bc13__testmultiplegenomes.RAST.CDS.3273 or Photobacterium_phosphoreum_S17_bc13__testmultiplegenomes.RAST.CDS.2432) or (Photobacterium_phosphoreum_S17_bc13__testmultiplegenomes.RAST.CDS.2664 or Photobacterium_phosphoreum_S17_bc13__testmultiplegenomes.RAST.CDS.2663).
- L-alanyl-L-glutamine + Water <-> L-alanine + L-glutamine in the cytosol. Hydrolysis of L-alanyl-L-glutamine, encoded by Photobacterium_phosphoreum_S17_bc13__testmultiplegenomes.RAST.CDS.1453 or Photobacterium_phosphoreum_S17_bc13__testmultiplegenomes.RAST.CDS.515 or (Photobacterium_phosphoreum_S17_bc13__testmultiplegenomes.RAST.CDS.3273 or Photobacterium_phosphoreum_S17_bc13__testmultiplegenomes.RAST.CDS.2432) or (Photobacterium_phosphoreum_S17_bc13__testmultiplegenomes.RAST.CDS.2663 or Photobacterium_phosphoreum_S17_bc13__testmultiplegenomes.RAST.CDS.2664).
- L-alanyl-L-glutamate + Water <-> L-alanine + L-glutamate in the cytosol. Hydrolysis of L-alanyl-L-glutamate, encoded by Photobacterium_phosphoreum_S17_bc13__testmultiplegenomes.RAST.CDS.1453 or Photobacterium_phosphoreum_S17_bc13__testmultiplegenomes.RAST.CDS.515 or (Photobacterium_phosphoreum_S17_bc13__testmultiplegenomes.RAST.CDS.3273 or Photobacterium_phosphoreum_S17_bc13__testmultiplegenomes.RAST.CDS.2432) or (Photobacterium_phosphoreum_S17_bc13__testmultiplegenomes.RAST.CDS.2663 or Photobacterium_phosphoreum_S17_bc13__testmultiplegenomes.RAST.CDS.2664).
- L-alanylglycine + Water <-> L-alanine + Glycine in the cytosol. Hydrolysis of L-alanylglycine, encoded by Photobacterium_phosphoreum_S17_bc13__testmultiplegenomes.RAST.CDS.1453 or Photobacterium_phosphoreum_S17_bc13__testmultiplegenomes.RAST.CDS.515 or (Photobacterium_phosphoreum_S17_bc13__testmultiplegenomes.RAST.CDS.3273 or Photobacterium_phosphoreum_S17_bc13__testmultiplegenomes.RAST.CDS.2432) or (Photobacterium_phosphoreum_S17_bc13__testmultiplegenomes.RAST.CDS.2664 or Photobacterium_phosphoreum_S17_bc13__testmultiplegenomes.RAST.CDS.2663).
- L-alanyl-L-histidine + Water <-> L-alanine + L-histidine in the cytosol. Hydrolysis of L-alanyl-L-histidine, encoded by Photobacterium_phosphoreum_S17_bc13__testmultiplegenomes.RAST.CDS.1453 or Photobacterium_phosphoreum_S17_bc13__testmultiplegenomes.RAST.CDS.515 or (Photobacterium_phosphoreum_S17_bc13__testmultiplegenomes.RAST.CDS.2432 or Photobacterium_phosphoreum_S17_bc13__testmultiplegenomes.RAST.CDS.3273) or (Photobacterium_phosphoreum_S17_bc13__testmultiplegenomes.RAST.CDS.2664 or Photobacterium_phosphoreum_S17_bc13__testmultiplegenomes.RAST.CDS.2663).
- L-alanyl-L-leucine + Water <-> L-alanine + L-leucine in the cytosol. Hydrolysis of L-alanyl-L-leucine, encoded by Photobacterium_phosphoreum_S17_bc13__testmultiplegenomes.RAST.CDS.1453 or Photobacterium_phosphoreum_S17_bc13__testmultiplegenomes.RAST.CDS.515 or (Photobacterium_phosphoreum_S17_bc13__testmultiplegenomes.RAST.CDS.3273 or Photobacterium_phosphoreum_S17_bc13__testmultiplegenomes.RAST.CDS.2432) or (Photobacterium_phosphoreum_S17_bc13__testmultiplegenomes.RAST.CDS.2663 or Photobacterium_phosphoreum_S17_bc13__testmultiplegenomes.RAST.CDS.2664).
- L-alanyl-L-threonine + Water <-> L-alanine + L-threonine in the cytosol. Hydrolysis of L-alanyl-L-threonine, encoded by Photobacterium_phosphoreum_S17_bc13__testmultiplegenomes.RAST.CDS.1453 or Photobacterium_phosphoreum_S17_bc13__testmultiplegenomes.RAST.CDS.515 or (Photobacterium_phosphoreum_S17_bc13__testmultiplegenomes.RAST.CDS.2432 or Photobacterium_phosphoreum_S17_bc13__testmultiplegenomes.RAST.CDS.3273) or (Photobacterium_phosphoreum_S17_bc13__testmultiplegenomes.RAST.CDS.2663 or Photobacterium_phosphoreum_S17_bc13__testmultiplegenomes.RAST.CDS.2664).
- Water + L-methionyl-L-alanine <-> L-alanine + L-methionine in the cytosol. Hydrolysis of L-methionyl-L-alanine, encoded by Photobacterium_phosphoreum_S17_bc13__testmultiplegenomes.RAST.CDS.1453 or Photobacterium_phosphoreum_S17_bc13__testmultiplegenomes.RAST.CDS.515 or (Photobacterium_phosphoreum_S17_bc13__testmultiplegenomes.RAST.CDS.3273 or Photobacterium_phosphoreum_S17_bc13__testmultiplegenomes.RAST.CDS.2432) or (Photobacterium_phosphoreum_S17_bc13__testmultiplegenomes.RAST.CDS.2664 or Photobacterium_phosphoreum_S17_bc13__testmultiplegenomes.RAST.CDS.2663).
- Glycyl-L-methionine + Water <-> Glycine + L-methionine in the cytosol. Hydrolysis of Glycyl-L-methionine, encoded by Photobacterium_phosphoreum_S17_bc13__testmultiplegenomes.RAST.CDS.1453 or Photobacterium_phosphoreum_S17_bc13__testmultiplegenomes.RAST.CDS.515 or (Photobacterium_phosphoreum_S17_bc13__testmultiplegenomes.RAST.CDS.3273 or Photobacterium_phosphoreum_S17_bc13__testmultiplegenomes.RAST.CDS.2432) or (Photobacterium_phosphoreum_S17_bc13__testmultiplegenomes.RAST.CDS.2663 or Photobacterium_phosphoreum_S17_bc13__testmultiplegenomes.RAST.CDS.2664).
- Glycyl-L-asparagine + Water <-> L-asparagine + Glycine in the cytosol. Hydrolysis of Glycyl-L-asparagine, encoded by Photobacterium_phosphoreum_S17_bc13__testmultiplegenomes.RAST.CDS.1453 or Photobacterium_phosphoreum_S17_bc13__testmultiplegenomes.RAST.CDS.515 or (Photobacterium_phosphoreum_S17_bc13__testmultiplegenomes.RAST.CDS.3273 or Photobacterium_phosphoreum_S17_bc13__testmultiplegenomes.RAST.CDS.2432) or (Photobacterium_phosphoreum_S17_bc13__testmultiplegenomes.RAST.CDS.2663 or Photobacterium_phosphoreum_S17_bc13__testmultiplegenomes.RAST.CDS.2664).
- Glycyl-L-aspartate + Water <-> L-aspartate + Glycine in the cytosol. Hydrolysis of Glycyl-L-aspartate, encoded by Photobacterium_phosphoreum_S17_bc13__testmultiplegenomes.RAST.CDS.1453 or Photobacterium_phosphoreum_S17_bc13__testmultiplegenomes.RAST.CDS.515 or (Photobacterium_phosphoreum_S17_bc13__testmultiplegenomes.RAST.CDS.2432 or Photobacterium_phosphoreum_S17_bc13__testmultiplegenomes.RAST.CDS.3273) or (Photobacterium_phosphoreum_S17_bc13__testmultiplegenomes.RAST.CDS.2663 or Photobacterium_phosphoreum_S17_bc13__testmultiplegenomes.RAST.CDS.2664).
- Glycyl-L-glutamine + Water <-> L-glutamine + Glycine in the cytosol. Hydrolysis of Glycyl-L-glutamine, encoded by Photobacterium_phosphoreum_S17_bc13__testmultiplegenomes.RAST.CDS.1453 or Photobacterium_phosphoreum_S17_bc13__testmultiplegenomes.RAST.CDS.515 or (Photobacterium_phosphoreum_S17_bc13__testmultiplegenomes.RAST.CDS.2432 or Photobacterium_phosphoreum_S17_bc13__testmultiplegenomes.RAST.CDS.3273) or (Photobacterium_phosphoreum_S17_bc13__testmultiplegenomes.RAST.CDS.2664 or Photobacterium_phosphoreum_S17_bc13__testmultiplegenomes.RAST.CDS.2663).
- Glycyl-L-glutamate + Water <-> L-glutamate + Glycine in the cytosol. Hydrolysis of Glycyl-L-glutamate, encoded by Photobacterium_phosphoreum_S17_bc13__testmultiplegenomes.RAST.CDS.1453 or Photobacterium_phosphoreum_S17_bc13__testmultiplegenomes.RAST.CDS.515 or (Photobacterium_phosphoreum_S17_bc13__testmultiplegenomes.RAST.CDS.3273 or Photobacterium_phosphoreum_S17_bc13__testmultiplegenomes.RAST.CDS.2432) or (Photobacterium_phosphoreum_S17_bc13__testmultiplegenomes.RAST.CDS.2663 or Photobacterium_phosphoreum_S17_bc13__testmultiplegenomes.RAST.CDS.2664).
- Glycylleucine + Water <-> Glycine + L-leucine in the cytosol. Hydrolysis of Glycylleucine (EC 3.4.11.2), encoded by Photobacterium_phosphoreum_S17_bc13__testmultiplegenomes.RAST.CDS.1453 or Photobacterium_phosphoreum_S17_bc13__testmultiplegenomes.RAST.CDS.515 or (Photobacterium_phosphoreum_S17_bc13__testmultiplegenomes.RAST.CDS.3273 or Photobacterium_phosphoreum_S17_bc13__testmultiplegenomes.RAST.CDS.2432) or (Photobacterium_phosphoreum_S17_bc13__testmultiplegenomes.RAST.CDS.2663 or Photobacterium_phosphoreum_S17_bc13__testmultiplegenomes.RAST.CDS.2664).
- Glycylphenylalanine + Water <-> Glycine + L-phenylalanine in the cytosol. Hydrolysis of Glycylphenylalanine (EC 3.4.11.2, 3.4.13), encoded by Photobacterium_phosphoreum_S17_bc13__testmultiplegenomes.RAST.CDS.1453 or Photobacterium_phosphoreum_S17_bc13__testmultiplegenomes.RAST.CDS.515 or (Photobacterium_phosphoreum_S17_bc13__testmultiplegenomes.RAST.CDS.2432 or Photobacterium_phosphoreum_S17_bc13__testmultiplegenomes.RAST.CDS.3273) or (Photobacterium_phosphoreum_S17_bc13__testmultiplegenomes.RAST.CDS.2664 or Photobacterium_phosphoreum_S17_bc13__testmultiplegenomes.RAST.CDS.2663).
- Glycylproline + Water <-> Glycine + L-proline in the cytosol. Hydrolysis of Prolylglycine (EC 3.4.13.18), encoded by Photobacterium_phosphoreum_S17_bc13__testmultiplegenomes.RAST.CDS.1453 or Photobacterium_phosphoreum_S17_bc13__testmultiplegenomes.RAST.CDS.515 or (Photobacterium_phosphoreum_S17_bc13__testmultiplegenomes.RAST.CDS.3273 or Photobacterium_phosphoreum_S17_bc13__testmultiplegenomes.RAST.CDS.2432) or (Photobacterium_phosphoreum_S17_bc13__testmultiplegenomes.RAST.CDS.2663 or Photobacterium_phosphoreum_S17_bc13__testmultiplegenomes.RAST.CDS.2664).
- Glycyl-L-tyrosine + Water <-> Glycine + L-tyrosine in the cytosol. Hydrolysis of Glycyl-L-tyrosine, encoded by Photobacterium_phosphoreum_S17_bc13__testmultiplegenomes.RAST.CDS.1453 or Photobacterium_phosphoreum_S17_bc13__testmultiplegenomes.RAST.CDS.515 or (Photobacterium_phosphoreum_S17_bc13__testmultiplegenomes.RAST.CDS.3273 or Photobacterium_phosphoreum_S17_bc13__testmultiplegenomes.RAST.CDS.2432) or (Photobacterium_phosphoreum_S17_bc13__testmultiplegenomes.RAST.CDS.2663 or Photobacterium_phosphoreum_S17_bc13__testmultiplegenomes.RAST.CDS.2664).
- Gly-Cys + Water -> L-cysteine + Glycine in the cytosol. Gly-Cys aminopeptidase, encoded by Photobacterium_phosphoreum_S17_bc13__testmultiplegenomes.RAST.CDS.1453 or Photobacterium_phosphoreum_S17_bc13__testmultiplegenomes.RAST.CDS.515 or (Photobacterium_phosphoreum_S17_bc13__testmultiplegenomes.RAST.CDS.2432 or Photobacterium_phosphoreum_S17_bc13__testmultiplegenomes.RAST.CDS.3273) or (Photobacterium_phosphoreum_S17_bc13__testmultiplegenomes.RAST.CDS.2663 or Photobacterium_phosphoreum_S17_bc13__testmultiplegenomes.RAST.CDS.2664).

Genes: Photobacterium_phosphoreum_S17_bc13__testmultiplegenomes.RAST.CDS.1453, Photobacterium_phosphoreum_S17_bc13__testmultiplegenomes.RAST.CDS.515, Photobacterium_phosphoreum_S17_bc13__testmultiplegenomes.RAST.CDS.3273, Photobacterium_phosphoreum_S17_bc13__testmultiplegenomes.RAST.CDS.2432, Photobacterium_phosphoreum_S17_bc13__testmultiplegenomes.RAST.CDS.2664, Photobacterium_phosphoreum_S17_bc13__testmultiplegenomes.RAST.CDS.2663